# altered retromer-mediated pathway

Organism: Heterocephalus glaber
Source: Rat Genome Database Pathway Ontology annotations
Evidence codes: ISO sequence orthology

Alterations in retromer-mediated pathway can affect both the sorting and the export pathways subsequent to sorting. Defects in retromer function have been linked to human conditions such as the neurodegenerative Alzheimer's and Parkinson's diseases.

Genes annotated directly (2):
- Dnajc13 (DnaJ heat shock protein family (Hsp40) member C13): ISO PMID:25701813
- Vps35 (VPS35 retromer complex component): ISO PMID:25619244

Identifier: PW:0002431
Parent terms: is a altered endosome export pathway; is a retromer-mediated pathway
